Chondroitin sulfate biosynthesis in Drosophila virilis

Class: Glycan metabolism. Proteins placed by automatic annotation (unreviewed entries).

Member: protein xylosyltransferase (EC 2.4.2.26). Genes: Dvir\oxt (Dvir_GJ13432, B4LBW6), xt (Q2KT97)
  L-seryl-[protein] + UDP-alpha-D-xylose = 3-O-(beta-D-xylosyl)-L-seryl-[protein] + UDP + H(+) [RHEA:50192]
